Protoporphyrin-IX biosynthesis in Ornithobacterium rhinotracheale DSM 15997

Class: Porphyrin-containing compound metabolism. Proteins placed by automatic annotation (unreviewed entries).

Sub-pathway: 5-aminolevulinate from L-glutamyl-tRNA(Glu)
Step 1 of 2: glutamyl-tRNA reductase (EC 1.2.1.70). Genes: hemA (Ornrh_1254, I4A0F2)
  (S)-4-amino-5-oxopentanoate + tRNA(Glu) + NADP(+) = L-glutamyl-tRNA(Glu) + NADPH + H(+) [RHEA:12344]
Step 2 of 2: glutamate-1-semialdehyde 2,1-aminomutase (EC 5.4.3.8). Genes: hemL (Ornrh_0653, I3ZYR7)
  (S)-4-amino-5-oxopentanoate = 5-aminolevulinate [RHEA:14265]

Sub-pathway: coproporphyrinogen-III from 5-aminolevulinate
Step 1 of 4: porphobilinogen synthase (EC 4.2.1.24). Genes: Ornrh_0897 (I3ZZF8)
  2 5-aminolevulinate = porphobilinogen + 2 H2O + H(+) [RHEA:24064]
Step 4 of 4: uroporphyrinogen decarboxylase (EC 4.1.1.37). Genes: hemE (Ornrh_1251, I4A0E9)
  uroporphyrinogen III + 4 H(+) = coproporphyrinogen III + 4 CO2 [RHEA:19865]

Sub-pathway: protoporphyrinogen-IX from coproporphyrinogen-III (AdoMet route)
Step 1 of 1: coproporphyrinogen dehydrogenase (EC 1.3.98.3). Genes: Ornrh_0202 (I3ZXJ0)
  coproporphyrinogen III + 2 S-adenosyl-L-methionine = protoporphyrinogen IX + 2 5'-deoxyadenosine + 2 L-methionine + 2 CO2 [RHEA:15425]

Sub-pathway: protoporphyrin-IX from protoporphyrinogen-IX
Step 1 of 1. Genes: Ornrh_0210 (I3ZXJ8)
  protoporphyrinogen IX + 3 A = protoporphyrin IX + 3 AH2 [RHEA:62000]
